Ergothioneine biosynthesis in Streptacidiphilus pinicola

Class: Amino-acid biosynthesis. Proteins placed by automatic annotation (unreviewed entries).

Member: glutamate--cysteine ligase (EC 6.3.2.2). Genes: egtA (DN069_05835, A0A2X0J8H1)
  L-cysteine + L-glutamate + ATP = gamma-L-glutamyl-L-cysteine + ADP + phosphate + H(+) [RHEA:13285]
Member: L-histidine N(alpha)-methyltransferase (EC 2.1.1.44); gamma-glutamyl hercynylcysteine S-oxide hydrolase (EC 3.5.1.118). Genes: egtC (DN069_05845, A0A2X0JG21)
  L-histidine + 3 S-adenosyl-L-methionine = hercynine + 3 S-adenosyl-L-homocysteine + 3 H(+) [RHEA:38471]
  gamma-L-glutamyl-hercynylcysteine S-oxide + H2O = S-(hercyn-2-yl)-L-cysteine S-oxide + L-glutamate [RHEA:42684]
Member: gamma-glutamyl hercynylcysteine S-oxide synthase (EC 1.14.99.50). Genes: egtB (DN069_05840, A0A2X0IPK0)
  gamma-L-glutamyl-L-cysteine + hercynine + O2 = gamma-L-glutamyl-hercynylcysteine S-oxide + H2O [RHEA:42672]
